CTP biosynthesis via de novo pathway in Oryzisolibacter propanilivorax

Class: Pyrimidine metabolism. Proteins placed by automatic annotation (unreviewed entries).

Sub-pathway: UDP from UMP (UMPK route)
Step 1 of 1: UMP kinase (EC 2.7.4.22). Genes: pyrH (SAMN05428957_10580, A0A1G9SQF4)
  UMP + ATP = UDP + ADP [RHEA:24400]

Sub-pathway: CTP from UDP
Step 2 of 2: CTP synthase (glutamine hydrolyzing) (EC 6.3.4.2). Genes: pyrG (SAMN05428957_10388, A0A1G9R8W3)
  UTP + L-glutamine + ATP + H2O = CTP + L-glutamate + ADP + phosphate + 2 H(+) [RHEA:26426]
  L-glutamine + H2O = L-glutamate + NH4(+) [RHEA:15889]
  UTP + NH4(+) + ATP = CTP + ADP + phosphate + 2 H(+) [RHEA:16597]
